EMBL GEMs Micrococcus terreus CGMCC 1 7054: Oxidative Phosphorylation
Organism: Micrococcus terreus CGMCC 1 7054
8 reactions and 12 genes.
The model file names no subsystems; reactions are grouped by the subsystem or pathway that their identifiers have in BiGG, VMH, KEGG or MetaCyc, so a group may be only a fragment of its pathway.

1. Calcium transport via ABC system (CA2abc), EC 3.6.3.8
   ATP [cytosol] + H2O [cytosol] + Calcium [extracellular space] -> ADP [cytosol] + Calcium [cytosol] + H+ [cytosol] + Phosphate [cytosol]
   Genes: WP_091695464.1

2. Formate Dehydrogenase (menaquinone-8: 2 protons) (FDH3), EC 1.2.2.1
   Formate [cytosol] + 3 H+ [cytosol] + Menaquinone 8 [cytosol] -> CO2 [cytosol] + Menaquinol 8 [cytosol] + 2 H+ [extracellular space]

3. NADPH Quinone Reductase (Ubiquinone-8) (NADPHQR2)
   H+ + NADPH + Ubiquinone-8 -> NADP+ + Ubiquinol-8  (cytosol)
   Genes: WP_091693678.1

4. Nitrate reductase (Ubiquinol-8) (NO3R1)
   2 H+ [cytosol] + Nitrate [cytosol] + Ubiquinol-8 [cytosol] -> H2O [cytosol] + Nitrite [cytosol] + Ubiquinone-8 [cytosol] + 2 H+ [extracellular space]

5. QRr
   H+ + NADPH + Ubiquinone -> NADP+ + Ubiquinol  (cytosol)
   Genes: WP_091699610.1

6. Thioredoxin reductase (NADPH) (TRDR), EC 1.8.1.9
   H+ + NADPH + Oxidized thioredoxin -> NADP+ + Reduced thioredoxin  (cytosol)
   Genes: WP_091692737.1 or WP_091699051.1

7. CYO1a
   2 H+ [cytosol] + 2 Ferricytochrome c [cytosol] + Ubiquinol [cytosol] -> 2 H+ [extracellular space] + 2 Ferrocytochrome c C42H53FeN8O6S2 [cytosol] + Ubiquinone [cytosol]
   Genes: WP_091696139.1 and WP_091696141.1 and WP_091696143.1

8. CYO1b
   0.5 O2 + 2 Ferrocytochrome c C42H53FeN8O6S2 -> H2O + 2 Ferricytochrome c  (cytosol)
   Genes: WP_091696156.1 and WP_091696650.1 and WP_091696652.1 and WP_091696976.1

Genes: WP_091695464.1, WP_091696139.1, WP_091696141.1, WP_091696143.1, WP_091696156.1, WP_091696650.1, WP_091696652.1, WP_091696976.1, WP_091693678.1, WP_091699610.1, WP_091692737.1, WP_091699051.1